A KEGG organism pathway
Organism: Iodobacter fluviatilis (Prokaryotes > Bacteria > Betaproteobacteria > Iodobacter)
The steps and any description are KEGG's general ones. This genome's genes are matched to them by orthology.
Only part of this genome's gene assignments is listed here.

Reactions:
- Cyclohexane-1-carboxylate => trans-4-Hydroxycyclohexanecarboxylate. Cyclohexane-1-carboxylate + 2 Reduced ferredoxin + Oxygen + 2 H+ <=> trans-4-Hydroxycyclohexanecarboxylate + 2 Oxidized ferredoxin + H2O (R13327, EC 1.14.15.40). Catalysed by ferredoxin, 2Fe-2S: fdx (C1H71_14725).
- 3-Oxoadipyl-CoA => Succinyl-CoA + Acetyl-CoA. Succinyl-CoA + Acetyl-CoA <=> CoA + 3-Oxoadipyl-CoA (R00829, EC 2.3.1.16). Catalysed by acetyl-CoA acyltransferase: C1H71_01225.
- 3-Oxopimeloyl-CoA => Glutaryl-CoA. 3-Oxopimeloyl-CoA + CoA <=> Glutaryl-CoA + Acetyl-CoA (R05586, EC 2.3.1.16). Catalysed by acetyl-CoA acyltransferase: C1H71_01225.
- Acetoacetyl-CoA => Acetyl-CoA. 2 Acetyl-CoA <=> CoA + Acetoacetyl-CoA (R00238, EC 2.3.1.16, 2.3.1.9). Catalysed by acetyl-CoA C-acetyltransferase: C1H71_12495; acetyl-CoA acyltransferase: C1H71_01225.

Name of this pathway: Benzoate degradation - Iodobacter fluviatilis
KEGG pathway ifl00362
Class: Metabolism > Xenobiotics biodegradation and metabolism
